Riboflavin metabolism - Haliotis asinina (tropical abalone)
KEGG pathway hasi00740
Organism: Haliotis asinina (tropical abalone) (Eukaryotes > Animals > other Protostomes > Mollusks)
Derived from the reference map by orthology, which does not show that the pathway is active here.
Only part of this genome's gene assignments is listed here.
Class: Metabolism > Metabolism of cofactors and vitamins

## Reactions
Riboflavin => FMN. ATP + Riboflavin <=> ADP + FMN (R00549, EC 2.7.1.26). Catalysed by riboflavin kinase: 137259299.
FMN => FAD. ATP + FMN <=> Diphosphate + FAD (R00161, EC 2.7.7.2). Catalysed by FAD synthetase: 137261812.
FMN => Riboflavin. FMN + H2O <=> Riboflavin + Orthophosphate (R00548, EC 3.1.3.2). Catalysed by tartrate-resistant acid phosphatase type 5: 137290437; low molecular weight phosphotyrosine protein phosphatase: 137261039.
